Flavin biosynthesis

Organism: Humulus lupulus var. lupulus
Source: Plant Reactome R-HLP-1119379; GO: FAD biosynthetic process (GO:0006747)

Inferred computationally, by protein orthology, from the curated rice pathway; names of forms and residue numbers follow that pathway's proteins.

Parent pathway: Cofactor biosyntheses

Steps in order:

1. diaminohydroxyphosphoribosylaminopyrimidine deaminase
Inputs: 2,5-diamino-6-(ribosylamino)-4-(3H)-pyrimidinone 5'-phosphate + H2O
Outputs: 5-amino-6-(5'-phosphoribosylamino)uracil + NH3
Location: cytosol
Enzyme or catalyst: Homologues of riboflavin biosynthesis protein ribD (LOC_OS03G02600.1), diaminohydroxyphosphoribosylaminopyrimidine deaminase activity (EC 3.5.4.26)
Where:
  2,5-diamino-6-(ribosylamino)-4-(3H)-pyrimidinone 5'-phosphate = 2,5-diamino-4-hydroxy-6-(5-phosphoribosylamino)pyrimidine
  5-amino-6-(5'-phosphoribosylamino)uracil = 5-amino-6-(5-phospho-beta-D-ribosylamino)uracil
  Homologues of riboflavin biosynthesis protein ribD (LOC_OS03G02600.1) = any of HUMLU_pri_002286F.g16.t1, HUMLU_pri_001362F.g4.t2
Next: step 2

2. 5-amino-6-(5-phosphoribosylamino)uracil reductase
Inputs: 5-amino-6-(5'-phosphoribosylamino)uracil + NADPH + H+
Outputs: 5-amino-6-(5'-phosphoribitylamino)uracil + NADP+
Location: cytosol
Enzyme or catalyst: Homologues of riboflavin biosynthesis protein ribD (LOC_OS03G02600.1), 5-amino-6-(5-phosphoribosylamino)uracil reductase activity (EC 1.1.1.193)
Where:
  5-amino-6-(5'-phosphoribitylamino)uracil = 5-amino-6-(5-phospho-D-ribitylamino)uracil

3. riboflavin synthase
Inputs: 6,7-dimethyl-8-(1-D-ribityl)lumazine
Outputs: 5-amino-6-ribitylamino-2,4(1H,3H)-pyrimidinedione + RIB
Location: cytosol
Enzyme or catalyst: Homologues of riboflavin synthase (LOC_OS04G42000.1), riboflavin synthase activity (EC 2.5.1.9)
Where:
  5-amino-6-ribitylamino-2,4(1H,3H)-pyrimidinedione = 5-amino-6-(D-ribitylamino)uracil
  RIB = riboflavin(1-)
  Homologues of riboflavin synthase (LOC_OS04G42000.1) = any of HUMLU_pri_003679F.g10.t1, HUMLU_pri_002716F.g8.t1
Next: step 4

4. riboflavin kinase
Inputs: RIB + ATP
Outputs: FMN + ADP
Location: cytosol
Enzyme or catalyst: Homologues of haloacid dehalogenase-like hydrolase domain-containing protein 1A (LOC_OS10G32730.1), riboflavin kinase activity (EC 2.7.1.26)
Where:
  Homologues of haloacid dehalogenase-like hydrolase domain-containing protein 1A (LOC_OS10G32730.1) = any of HUMLU_pri_006858F.g2.t1, HUMLU_pri_004504F.g10.t2, HUMLU_pri_001731F.g2.t5, HUMLU_pri_002811F.g13.t1, HUMLU_pri_008826F.g7.t1, HUMLU_pri_002696F.g13.t1

Members (10): HUMLU_pri_001362F.g4.t2, HUMLU_pri_001731F.g2.t5, HUMLU_pri_002286F.g16.t1, HUMLU_pri_002696F.g13.t1, HUMLU_pri_002716F.g8.t1, HUMLU_pri_002811F.g13.t1, HUMLU_pri_003679F.g10.t1, HUMLU_pri_004504F.g10.t2, HUMLU_pri_006858F.g2.t1, HUMLU_pri_008826F.g7.t1